Pathway: Polyketide sugar unit biosynthesis - Thermosynechococcus sichuanensis
KEGG pathway tsq00523
Organism: Thermosynechococcus sichuanensis (Prokaryotes > Bacteria > Cyanobacteriota > Thermosynechococcus)
Genes are placed on KEGG's reference pathway by orthology. The organism may not use every step.
Only part of this genome's gene assignments is listed here.
Class: Metabolism > Metabolism of terpenoids and polyketides

dTDP-L-Rha biosynthesis, Glc-1P => dTDP-L-Rha (module M00793, complete in this genome)
Step 1: D-Glucose 1-phosphate => dTDP-glucose. dTTP + D-Glucose 1-phosphate <=> Diphosphate + dTDP-glucose (R02328, EC 2.7.7.24). Catalysed by glucose-1-phosphate thymidylyltransferase: rfbA (D3A95_06825).
Step 2: dTDP-glucose => dTDP-4-oxo-6-deoxy-D-glucose. dTDP-glucose <=> dTDP-4-oxo-6-deoxy-D-glucose + H2O (R06513, EC 4.2.1.46). Catalysed by dTDP-glucose 4,6-dehydratase: rfbB (D3A95_06830).
Step 3: dTDP-4-oxo-6-deoxy-D-glucose <=> dTDP-4-dehydro-beta-L-rhamnose (R06514, EC 5.1.3.13). Catalysed by dTDP-4-dehydrorhamnose 3,5-epimerase: rfbC (D3A95_06820).
Step 4: dTDP-4-dehydro-beta-L-rhamnose => dTDP-L-rhamnose. dTDP-L-rhamnose + NADP+ <=> dTDP-4-dehydro-beta-L-rhamnose + NADPH + H+ (R02777, EC 1.1.1.133). Catalysed by dTDP-4-dehydrorhamnose reductase: rfbD (D3A95_04390).

Modules complete in this genome
  dTDP-L-Rha biosynthesis, Glc-1P => dTDP-L-Rha (M00793)
